MapMan bin: Redox homeostasis > glutathione-based redox regulation
Species: Panicum hallii
Database: MapMan bin assignment (PLAZA 5.0)
Identifier: 10.3
Parent bin: Redox homeostasis
Child terms with annotated genes: Redox homeostasis > glutathione-based redox regulation > glutathione biosynthesis (4); Redox homeostasis > glutathione-based redox regulation > glutathione degradation (4); Redox homeostasis > glutathione-based redox regulation > glutathione S-transferase activities (70)

Redox homeostasis > glutathione-based redox regulation > glutathione biosynthesis (4):
Pahal.3G448200, Pahal.8G246200, Pahal.5G417800, Pahal.3G105200

Redox homeostasis > glutathione-based redox regulation > glutathione degradation (4):
- Pahal.1G182300
- Pahal.3G440100
- Pahal.7G168600
- Pahal.9G413100

Redox homeostasis > glutathione-based redox regulation > glutathione S-transferase activities (70):
Pahal.5G197200, Pahal.9G614800, Pahal.9G407500, Pahal.9G252100, Pahal.5G323200, Pahal.9G406700, Pahal.9G407100, Pahal.5G197100, Pahal.2G352300, Pahal.2G065600, Pahal.2G295700, Pahal.9G508000, Pahal.9G407300, Pahal.9G614900, Pahal.5G020100, Pahal.9G398600, Pahal.2G026600, Pahal.9G408400, Pahal.1G272100, Pahal.9G398700, Pahal.9G408500, Pahal.9G060900, Pahal.5G283200, Pahal.5G019601, Pahal.3G279600,
Pahal.9G060801, Pahal.5G019800, Pahal.4G024100, Pahal.9G406800, Pahal.9G408200, Pahal.8G068900, Pahal.5G019400, Pahal.9G405900, Pahal.3G059000, Pahal.2G026800, Pahal.9G408600, Pahal.5G020000, Pahal.9G408300, Pahal.5G019500, Pahal.6G117700, Pahal.9G154000, Pahal.4G264100, Pahal.9G407400, Pahal.5G283100, Pahal.5G019900, Pahal.9G406000, Pahal.9G406900, Pahal.9G000400, Pahal.9G406600, Pahal.5G324000,
Pahal.9G407200, Pahal.3G059100, Pahal.5G019300, Pahal.9G406100, Pahal.4G101400, Pahal.9G407600, Pahal.5G029300, Pahal.2G231100, Pahal.9G614700, Pahal.5G019700, Pahal.9G614600, Pahal.3G118200, Pahal.9G408100, Pahal.5G148400, Pahal.9G406200, Pahal.9G507900, Pahal.7G154500, Pahal.9G508100, Pahal.9G406300, Pahal.9G407000
